NAD(+) biosynthesis in Halonotius aquaticus

Class: Cofactor biosynthesis. Proteins placed by automatic annotation (unreviewed entries).

Sub-pathway: NAD(+) from deamido-NAD(+) (ammonia route)
Step 1 of 1: NAD(+) synthase (EC 6.3.1.5). Genes: nadE (DM826_05475, A0A3A6PT48)
  deamido-NAD(+) + NH4(+) + ATP = AMP + diphosphate + NAD(+) + H(+) [RHEA:21188]

Sub-pathway: NAD(+) from nicotinamide D-ribonucleotide
Step 1 of 1: nicotinamide-nucleotide adenylyltransferase (EC 2.7.7.1). Genes: DM826_01380 (A0A3A6QDB3)
  beta-nicotinamide D-ribonucleotide + ATP + H(+) = diphosphate + NAD(+) [RHEA:21360]

Sub-pathway: quinolinate from iminoaspartate
Step 1 of 1: quinolinate synthase (EC 2.5.1.72). Genes: nadA (DM826_06425, A0A3A6PV03)
  iminosuccinate + dihydroxyacetone phosphate = quinolinate + phosphate + 2 H2O + H(+) [RHEA:25888]

Sub-pathway: nicotinate D-ribonucleotide from quinolinate
Step 1 of 1: nicotinate-nucleotide diphosphorylase (carboxylating) (EC 2.4.2.19). Genes: nadC (DM826_06435, A0A3A6PUH2)
  nicotinate beta-D-ribonucleotide + CO2 + diphosphate = quinolinate + 5-phospho-alpha-D-ribose 1-diphosphate + 2 H(+) [RHEA:12733]

Not placed at a step:
Other members. Genes: DM826_06430 (A0A3A6PNU2)
